Organism: Helianthus annuus

Inferred computationally, by protein orthology, from the curated rice pathway; names of forms and residue numbers follow that pathway's proteins.

Steps in order:

Step 1. Ent-kaurene oxidase
Inputs: ent-kaur-16-ene + O2 + NADPH + H+
Outputs: H2O + NADP+ + ent-kaur-16-en-19-ol
Compartment: cytosol
Where:
  ent-kaur-16-ene = ent-kaurene
Next: step 2

Step 2. ent-kaur-16-en-19-ol+NADPH+H++O2->ent-kaur-16-en-19-al+NADP++H2O
Inputs: ent-kaur-16-en-19-ol + NADPH + H+ + O2
Outputs: ent-kaur-16-en-19-al + NADP+ + H2O
Compartment: cytosol
Next: step 3

Step 3. ent-kaur-16-en-19-al+NADPH+H++O2->ent-kaurenoate+NADP++H2O
Inputs: ent-kaur-16-en-19-al + NADPH + H+ + O2
Outputs: ent-kaurenoate + NADP+ + H2O
Compartment: cytosol
Catalysed by: Ent-kaurene oxidase [endoplasmic reticulum membrane], ent-kaurene oxidase activity (EC 1.14.14.86)
Where:
  ent-kaurenoate = ent-kaur-16-en-19-oic acid
  Ent-kaurene oxidase = any of Homologues of ent-kaurene oxidase
  Homologues of ent-kaurene oxidase = any of LOC110899628, LOC110879488, LOC118479237, LOC110899627, HanXRQr2_Chr10g0436991, LOC110879533
Next: step 4

Step 4. Ent-kaurenoic acid oxidase
Inputs: ent-kaurenoate + O2 + NADPH + H+
Outputs: ent-7-alpha-hydroxykaurenoate + H2O + NADP+
Compartment: cytosol
Catalysed by: LOC110922714, ent-kaurenoic acid monooxygenase activity (EC 1.14.14.107)
Where:
  ent-7-alpha-hydroxykaurenoate = ent-7alpha-hydroxykaur-16-en-19-oic acid
Next: step 5

Step 5. ent-7-alpha-hydroxykaurenoate+NADPH+H++O2->GA12-aldehyde+NADP++H2O
Inputs: ent-7-alpha-hydroxykaurenoate + NADPH + H+ + O2
Outputs: GA12-aldehyde + NADP+ + H2O
Compartment: cytosol
Catalysed by: LOC110922714, obsolete ent-7-alpha-hydroxykaurenoate oxidase activity
Where:
  GA12-aldehyde = gibberellin A12 aldehyde
Next: step 6

Step 6. GA12-aldehyde+NADPH+O2->GA12+NADP++H2O
Inputs: GA12-aldehyde + NADPH + H+ + O2
Outputs: GA12 + NADP+ + H2O
Compartment: cytosol
Catalysed by: LOC110922714, obsolete gibberellin 12-aldehyde oxidase activity
Where:
  GA12 = gibberellin A12

Genes (7): HanXRQr2_Chr10g0436991, LOC110879488, LOC110879533, LOC110899627, LOC110899628, LOC110922714, LOC118479237

Pathway: GA12 biosynthesis
Plant Reactome R-HAN-1119557; GO: gibberellin 12 biosynthetic process (GO:0033470)

Parent pathway: Hormone signaling, transport, and metabolism